Pathway: Peptidoglycan biosynthesis - Streptococcus pyogenes MGAS5005 (serotype M1)
KEGG pathway spz00550
Organism: Streptococcus pyogenes MGAS5005 (serotype M1) (Prokaryotes > Bacteria > Bacilli > Streptococcus)
The steps and any description are KEGG's general ones. This genome's genes are matched to them by orthology.
Class: Metabolism > Glycan biosynthesis and metabolism

Peptidoglycan is a macromolecule made of long aminosugar strands cross-linked by short peptides. It forms the cell wall in bacteria surrounding the cytoplasmic membrane. The glycan strands are typically comprised of repeating N-acetylglucosamine (GlcNAc) and N-acetylmuramic acid (MurNAc) disaccharides. Each MurNAc is linked to a peptide of three to five amino acid residues. Disaccharide subunits are first assembled on the cytoplasmic side of the bacterial membrane on a polyisoprenoid anchor (lipid I and II). Polymerization of disaccharide subunits by transglycosylases and cross-linking of glycan strands by transpeptidases occur on the other side of the membrane. Bacterial cell wall biosynthesis inhibitors form a major class of antibiotics.

## Reactions
* UDP-N-acetyl-alpha-D-glucosamine => UDP-N-acetyl-3-(1-carboxyvinyl)-D-glucosamine. Phosphoenolpyruvate + UDP-N-acetyl-alpha-D-glucosamine <=> UDP-N-acetyl-3-(1-carboxyvinyl)-D-glucosamine + Orthophosphate (R00660, EC 2.5.1.7). Catalysed by UDP-N-acetylglucosamine 1-carboxyvinyltransferase: murA (M5005_Spy0584), murZ (M5005_Spy1107).
* UDP-N-acetyl-3-(1-carboxyvinyl)-D-glucosamine => UDP-N-acetylmuramate. UDP-N-acetylmuramate + NAD+ <=> UDP-N-acetyl-3-(1-carboxyvinyl)-D-glucosamine + NADH + H+ (R03191, EC 1.3.1.98). Catalysed by UDP-N-acetylmuramate dehydrogenase: murB (M5005_Spy0825).
* UDP-N-acetylmuramate => UDP-N-acetylmuramoyl-L-alanine. ATP + UDP-N-acetylmuramate + L-Alanine <=> ADP + Orthophosphate + UDP-N-acetylmuramoyl-L-alanine (R03193, EC 6.3.2.8). Catalysed by UDP-N-acetylmuramate--alanine ligase: murC (M5005_Spy0290).
* UDP-N-acetylmuramoyl-L-alanine => UDP-N-acetylmuramoyl-L-alanyl-D-glutamate. ATP + UDP-N-acetylmuramoyl-L-alanine + D-Glutamate <=> ADP + Orthophosphate + UDP-N-acetylmuramoyl-L-alanyl-D-glutamate (R02783, EC 6.3.2.9). Catalysed by UDP-N-acetylmuramoylalanine--D-glutamate ligase: murD (M5005_Spy1253).
* UDP-N-acetylmuramoyl-L-alanyl-D-glutamate => UDP-N-acetylmuramoyl-L-alanyl-gamma-D-glutamyl-L-lysine. ATP + UDP-N-acetylmuramoyl-L-alanyl-D-glutamate + L-Lysine <=> ADP + Orthophosphate + UDP-N-acetylmuramoyl-L-alanyl-gamma-D-glutamyl-L-lysine (R02786, EC 6.3.2.7). Catalysed by UDP-N-acetylmuramoyl-L-alanyl-D-glutamate-L-lysine ligase: murE (M5005_Spy0325).
* UDP-N-acetylmuramoyl-L-alanyl-gamma-D-glutamyl-L-lysine + D-Alanyl-D-alanine => UDPMurNAc(oyl-L-Ala-D-gamma-Glu-L-Lys-D-Ala-D-Ala). ATP + UDP-N-acetylmuramoyl-L-alanyl-gamma-D-glutamyl-L-lysine + D-Alanyl-D-alanine <=> ADP + Orthophosphate + UDPMurNAc(oyl-L-Ala-D-gamma-Glu-L-Lys-D-Ala-D-Ala) (R04573, EC 6.3.2.10). Catalysed by UDP-N-acetylmuramoyl-tripeptide--D-alanyl-D-alanine ligase: murF (M5005_Spy1157).
* UDPMurNAc(oyl-L-Ala-D-gamma-Glu-L-Lys-D-Ala-D-Ala) + di-trans,poly-cis-Undecaprenyl phosphate => MurAc(oyl-L-Ala-D-gamma-Glu-L-Lys-D-Ala-D-Ala)-diphospho-undecaprenol. UDPMurNAc(oyl-L-Ala-D-gamma-Glu-L-Lys-D-Ala-D-Ala) + di-trans,poly-cis-Undecaprenyl phosphate <=> UMP + MurAc(oyl-L-Ala-D-gamma-Glu-L-Lys-D-Ala-D-Ala)-diphospho-undecaprenol (R05629, EC 2.7.8.13). Catalysed by phospho-N-acetylmuramoyl-pentapeptide-transferase: M5005_Spy1365.
* MurAc(oyl-L-Ala-D-gamma-Glu-L-Lys-D-Ala-D-Ala)-diphospho-undecaprenol => Undecaprenyl-diphospho-N-acetylmuramoyl-(N-acetylglucosamine)-L-alanyl-gamma-D-glutamyl-L-lysyl-D-alanyl-D-alanine. MurAc(oyl-L-Ala-D-gamma-Glu-L-Lys-D-Ala-D-Ala)-diphospho-undecaprenol + UDP-N-acetyl-alpha-D-glucosamine <=> Undecaprenyl-diphospho-N-acetylmuramoyl-(N-acetylglucosamine)-L-alanyl-gamma-D-glutamyl-L-lysyl-D-alanyl-D-alanine + UDP (R05662, EC 2.4.1.227). Catalysed by UDP-N-acetylglucosamine--N-acetylmuramyl-(pentapeptide) pyrophosphoryl-undecaprenol N-acetylglucosamine transferase: murG (M5005_Spy1252).
* Undecaprenyl-diphospho-N-acetylmuramoyl-(N-acetylglucosamine)-L-alanyl-gamma-D-glutamyl-L-lysyl-D-alanyl-D-alanine => Undecaprenyl-diphospho-N-acetylmuramoyl-(N-acetylglucosamine)-L-alanyl-D-isoglutaminyl-L-lysyl-D-alanyl-D-alanine. ATP + Undecaprenyl-diphospho-N-acetylmuramoyl-(N-acetylglucosamine)-L-alanyl-gamma-D-glutamyl-L-lysyl-D-alanyl-D-alanine + Ammonia <=> ADP + Orthophosphate + Undecaprenyl-diphospho-N-acetylmuramoyl-(N-acetylglucosamine)-L-alanyl-D-isoglutaminyl-L-lysyl-D-alanyl-D-alanine (R05030, EC 6.3.5.13). Catalysed by lipid II isoglutaminyl synthase (glutamine-hydrolysing): M5005_Spy0759; lipid II isoglutaminyl synthase (glutamine-hydrolysing): M5005_Spy0760.
* Undecaprenyl-diphospho-N-acetylmuramoyl-(N-acetylglucosamine)-L-alanyl-gamma-D-glutamyl-L-lysyl-D-alanyl-D-alanine => Undecaprenyl-diphospho-N-acetylmuramoyl-(N-acetylglucosamine)-L-alanyl-gamma-D-glutamyl-L-lysyl-(L-alanyl)-D-alanyl-D-alanine. L-Alanyl-tRNA + Undecaprenyl-diphospho-N-acetylmuramoyl-(N-acetylglucosamine)-L-alanyl-gamma-D-glutamyl-L-lysyl-D-alanyl-D-alanine <=> tRNA(Ala) + Undecaprenyl-diphospho-N-acetylmuramoyl-(N-acetylglucosamine)-L-alanyl-gamma-D-glutamyl-L-lysyl-(L-alanyl)-D-alanyl-D-alanine (R08779, EC 2.3.2.10). Catalysed by serine/alanine adding enzyme: murM (M5005_Spy0511), M5005_Spy0920.
* Undecaprenyl-diphospho-N-acetylmuramoyl-(N-acetylglucosamine)-L-alanyl-gamma-D-glutamyl-L-lysyl-(L-alanyl)-D-alanyl-D-alanine => Undecaprenyl-diphospho-N-acetylmuramoyl-(N-acetylglucosamine)-L-alanyl-gamma-D-glutamyl-L-lysyl-(L-alanyl-L-alanyl)-D-alanyl-D-alanine. L-Alanyl-tRNA + Undecaprenyl-diphospho-N-acetylmuramoyl-(N-acetylglucosamine)-L-alanyl-gamma-D-glutamyl-L-lysyl-(L-alanyl)-D-alanyl-D-alanine <=> tRNA(Ala) + Undecaprenyl-diphospho-N-acetylmuramoyl-(N-acetylglucosamine)-L-alanyl-gamma-D-glutamyl-L-lysyl-(L-alanyl-L-alanyl)-D-alanyl-D-alanine (R08780, EC 2.3.2.-). Catalysed by alanine adding enzyme: M5005_Spy0510.
* UDP-N-acetylmuramoyl-L-alanyl-gamma-D-glutamyl-meso-2,6-diaminopimelate + D-Alanyl-D-alanine => UDP-N-acetylmuramoyl-L-alanyl-D-glutamyl-6-carboxy-L-lysyl-D-alanyl-D-alanine. ATP + UDP-N-acetylmuramoyl-L-alanyl-gamma-D-glutamyl-meso-2,6-diaminopimelate + D-Alanyl-D-alanine <=> ADP + Orthophosphate + UDP-N-acetylmuramoyl-L-alanyl-D-glutamyl-6-carboxy-L-lysyl-D-alanyl-D-alanine (R04617, EC 6.3.2.10). Catalysed by UDP-N-acetylmuramoyl-tripeptide--D-alanyl-D-alanine ligase: murF.
* UDP-N-acetylmuramoyl-L-alanyl-D-glutamyl-6-carboxy-L-lysyl-D-alanyl-D-alanine + di-trans,poly-cis-Undecaprenyl phosphate => Undecaprenyl-diphospho-N-acetylmuramoyl-L-alanyl-D-glutamyl-meso-2,6-diaminopimeloyl-D-alanyl-D-alanine. UDP-N-acetylmuramoyl-L-alanyl-D-glutamyl-6-carboxy-L-lysyl-D-alanyl-D-alanine + di-trans,poly-cis-Undecaprenyl phosphate <=> UMP + Undecaprenyl-diphospho-N-acetylmuramoyl-L-alanyl-D-glutamyl-meso-2,6-diaminopimeloyl-D-alanyl-D-alanine (R05630, EC 2.7.8.13). Catalysed by phospho-N-acetylmuramoyl-pentapeptide-transferase: M5005_Spy1365.
* Undecaprenyl-diphospho-N-acetylmuramoyl-L-alanyl-D-glutamyl-meso-2,6-diaminopimeloyl-D-alanyl-D-alanine => Undecaprenyl-diphospho-N-acetylmuramoyl-(N-acetylglucosamine)-L-alanyl-D-glutamyl-meso-2,6-diaminopimeloyl-D-alanyl-D-alanine. Undecaprenyl-diphospho-N-acetylmuramoyl-L-alanyl-D-glutamyl-meso-2,6-diaminopimeloyl-D-alanyl-D-alanine + UDP-N-acetyl-alpha-D-glucosamine <=> Undecaprenyl-diphospho-N-acetylmuramoyl-(N-acetylglucosamine)-L-alanyl-D-glutamyl-meso-2,6-diaminopimeloyl-D-alanyl-D-alanine + UDP (R05032, EC 2.4.1.227). Catalysed by UDP-N-acetylglucosamine--N-acetylmuramyl-(pentapeptide) pyrophosphoryl-undecaprenol N-acetylglucosamine transferase: murG.
* UDP-N-acetyl-3-(1-carboxyvinyl)-D-glucosamine => UDP-N-acetylmuramate. UDP-N-acetylmuramate + NADP+ <=> UDP-N-acetyl-3-(1-carboxyvinyl)-D-glucosamine + NADPH + H+ (R03192, EC 1.3.1.98). Catalysed by UDP-N-acetylmuramate dehydrogenase: murB.
* D-Alanine <=> D-Alanyl-D-alanine. ATP + 2 D-Alanine <=> ADP + Orthophosphate + D-Alanyl-D-alanine (R01150, EC 6.3.2.4). Catalysed by D-alanine-D-alanine ligase: ddlA (M5005_Spy1158).
* di-trans,poly-cis-Undecaprenol => di-trans,poly-cis-Undecaprenyl phosphate. ATP + di-trans,poly-cis-Undecaprenol <=> ADP + di-trans,poly-cis-Undecaprenyl phosphate (R05626, EC 2.7.1.66). Catalysed by undecaprenol kinase: dgk (M5005_Spy0389).
* trans,trans-Farnesyl diphosphate => di-trans,poly-cis-Undecaprenyl diphosphate. trans,trans-Farnesyl diphosphate + 8 Isopentenyl diphosphate <=> di-trans,poly-cis-Undecaprenyl diphosphate + 8 Diphosphate (R06447, EC 2.5.1.31). Catalysed by undecaprenyl diphosphate synthase: uppS (M5005_Spy1676).
* di-trans,poly-cis-Undecaprenyl diphosphate => di-trans,poly-cis-Undecaprenyl phosphate. di-trans,poly-cis-Undecaprenyl diphosphate + H2O <=> di-trans,poly-cis-Undecaprenyl phosphate + Orthophosphate (R05627, EC 3.6.1.27). Catalysed by undecaprenyl-diphosphatase: bacA (M5005_Spy0238).

## Other genes on the map
* pbp1A (M5005_Spy1355): multimodular transpeptidase-transglycosylase [K05366; EC 2.4.99.28, 3.4.16.4]
* pbp2A (M5005_Spy1753): multimodular transpeptidase-transglycosylase [K12555; EC 2.4.99.28, 3.4.16.4]
* ftsW (M5005_Spy0506): cell division protein [K03588; EC 2.4.99.28]
* dacA2 (M5005_Spy0248): D-alanyl-D-alanine carboxypeptidase [K07258; EC 3.4.16.4]
* dacA1 (M5005_Spy0817): D-alanyl-D-alanine carboxypeptidase [K07258; EC 3.4.16.4]
* M5005_Spy1502: D-alanyl-D-alanine carboxypeptidase [K07260; EC 3.4.17.14]
* pbp1b (M5005_Spy0082): multimodular transpeptidase-transglycosylase PBP 1B [K03693]
* M5005_Spy1366: division specific D,D-transpeptidase/cell division protein ftsI [K12556]

## Compounds on the reference map, across all species
UDP-N-acetyl-alpha-D-glucosamine; D-Alanine; trans,trans-Farnesyl diphosphate; UDP-N-acetylmuramoyl-L-alanyl-D-glutamate; D-Alanyl-D-alanine; UDP-N-acetylmuramate; UDP-N-acetylmuramoyl-L-alanine; di-trans,poly-cis-Undecaprenyl diphosphate; UDP-N-acetyl-3-(1-carboxyvinyl)-D-glucosamine; UDPMurNAc(oyl-L-Ala-D-gamma-Glu-L-Lys-D-Ala-D-Ala); MurAc(oyl-L-Ala-D-gamma-Glu-L-Lys-D-Ala-D-Ala)-diphospho-undecaprenol; UDP-N-acetylmuramoyl-L-alanyl-gamma-D-glutamyl-meso-2,6-diaminopimelate; UDP-N-acetylmuramoyl-L-alanyl-D-glutamyl-6-carboxy-L-lysyl-D-alanyl-D-alanine; UDP-N-acetylmuramoyl-L-alanyl-gamma-D-glutamyl-L-lysine; Undecaprenyl-diphospho-N-acetylmuramoyl-(N-acetylglucosamine)-L-alanyl-gamma-D-glutamyl-L-lysyl-D-alanyl-D-alanine; Undecaprenyl-diphospho-N-acetylmuramoyl-(N-acetylglucosamine)-L-alanyl-D-isoglutaminyl-L-lysyl-D-alanyl-D-alanine; Undecaprenyl-diphospho-N-acetylmuramoyl-(N-acetylglucosamine)-L-alanyl-D-isoglutaminyl-L-lysyl-(glycyl)5-D-alanyl-D-alanine; Crosslinked peptidoglycan; Undecaprenyl-diphospho-N-acetylmuramoyl-L-alanyl-D-glutamyl-meso-2,6-diaminopimeloyl-D-alanyl-D-alanine; Undecaprenyl-diphospho-N-acetylmuramoyl-(N-acetylglucosamine)-L-alanyl-D-glutamyl-meso-2,6-diaminopimeloyl-D-alanyl-D-alanine; Undecaprenyl-diphospho-N-acetylmuramoyl-(N-acetylglucosamine)-L-alanyl-D-isoglutaminyl-L-lysyl-(glycyl)-D-alanyl-D-alanine; Undecaprenyl-diphospho-N-acetylmuramoyl-(N-acetylglucosamine)-L-alanyl-D-isoglutaminyl-L-lysyl-(glycyl)3-D-alanyl-D-alanine; Undecaprenyl-diphospho-N-acetylmuramoyl-(N-acetylglucosamine)-L-alanyl-gamma-D-glutamyl-L-lysyl-(L-alanyl-L-alanyl)-D-alanyl-D-alanine; Undecaprenyl-diphospho-N-acetylmuramoyl-(N-acetylglucosamine)-L-alanyl-gamma-D-glutamyl-L-lysyl-(L-alanyl)-D-alanyl-D-alanine; di-trans,poly-cis-Undecaprenyl phosphate; di-trans,poly-cis-Undecaprenol; UDP-N-acetyl-alpha-D-muramoyl-L-alanyl-L-glutamate

## Related pathways
* D-Amino acid metabolism; Amino sugar and nucleotide sugar metabolism; Terpenoid backbone biosynthesis
